Organism: Tamilnaduibacter salinus. Proteins placed by automatic annotation (unreviewed entries).

Sub-pathway: acetyl-CoA and succinyl-CoA from 3-oxoadipate
Step 1 of 2: 3-oxoadipate CoA-transferase (EC 2.8.3.6). Genes: CF392_09965 (A0A2A2I2T5)
  3-oxoadipate + succinyl-CoA = 3-oxoadipyl-CoA + succinate [RHEA:12048]

Pathway: beta-ketoadipate pathway (aromatic compound metabolism) in Tamilnaduibacter salinus.
